Photosystem I in Aliiglaciecola LCG003

Genome GCF_030316135.1 (Gammaproteobacteria); 1 of 17 orthologous groups present.

- Ycf3, Photosystem I assembly protein Ycf3, contains TPR repeats (COG5713): QR722_RS06180 (WP_286286258.1, 621 aa)
Not found in this genome: PsaA (COG5701), PsaB (COG5702), PsaC (COG5703), PsaD (COG5704), PsaE (COG5705), PsaF (COG5706), PsaI (COG5707), PsaJ (COG5708), PsaK (COG5709), PsaL (COG5710), PsaM (COG5711), Ycf4 (COG5712), Ycf37 (COG5714), Ycf33 (COG5715), LHCA5 (COG5743), PsaX (COG5745)
